A KEGG organism pathway
Organism: Megalobrama amblycephala (Wuchang bream) (Eukaryotes > Animals > Fishes > Cypriniformes)
Derived from the reference map by orthology, which does not show that the pathway is active here.

## Reaction sequence 1
(1) Propanoyl-CoA => (S)-Methylmalonyl-CoA. ATP + Propanoyl-CoA + HCO3- <=> ADP + Orthophosphate + (S)-Methylmalonyl-CoA (R01859, EC 6.4.1.3). Catalysed by propionyl-CoA carboxylase alpha subunit: pcca (125272339); propionyl-CoA carboxylase beta subunit: pccb (125250006).
(2) (S)-Methylmalonyl-CoA <=> (R)-Methylmalonyl-CoA. (R)-Methylmalonyl-CoA <=> (S)-Methylmalonyl-CoA (R02765, EC 5.1.99.1). Catalysed by methylmalonyl-CoA/ethylmalonyl-CoA epimerase: mcee (125264725).
(3) (R)-Methylmalonyl-CoA <=> Succinyl-CoA (R00833, EC 5.4.99.2). Catalysed by methylmalonyl-CoA mutase: mmut (125278442).

## Reaction sequence 2 (genes listed for only part of it)
(1) Propanoyl-CoA <=> Propenoyl-CoA. Electron-transferring flavoprotein + Propanoyl-CoA <=> Reduced electron-transferring flavoprotein + Propenoyl-CoA (R04432, EC 1.3.8.1). Catalysed by butyryl-CoA dehydrogenase: acads (125262388). Alternatively: Propanoyl-CoA + Oxygen <=> Propenoyl-CoA + Hydrogen peroxide (R12356, EC 1.3.3.6). Catalysed by acyl-CoA oxidase: acox3 (125265187), acox1 (125274241).
(2) Propenoyl-CoA <=> 3-Hydroxypropionyl-CoA. 3-Hydroxypropionyl-CoA <=> Propenoyl-CoA + H2O (R03045, EC 4.2.1.17). Catalysed by enoyl-CoA hydratase: echs1 (125276891); enoyl-CoA hydratase / 3-hydroxyacyl-CoA dehydrogenase / 3,2-trans-enoyl-CoA isomerase: ehhadh (125270062); enoyl-CoA hydratase / long-chain 3-hydroxyacyl-CoA dehydrogenase: hadhab (125269353), hadhaa (125278517).
(3) 3-Hydroxypropionyl-CoA => 3-Hydroxypropanoate. 3-Hydroxypropanoate + CoA <=> 3-Hydroxypropionyl-CoA + H2O (R03158, EC 3.1.2.4). Catalysed by 3-hydroxyisobutyryl-CoA hydrolase: hibch (125270595).
(4) 3-Hydroxypropanoate <=> 3-Oxopropanoate. Reaction R01608. No gene is listed for this step.
(5) 3-Oxopropanoate => Acetyl-CoA. 3-Oxopropanoate + CoA + NAD+ <=> Acetyl-CoA + CO2 + NADH + H+ (R00705, EC 1.2.1.18, 1.2.1.27). Catalysed by malonate-semialdehyde dehydrogenase (acetylating) / methylmalonate-semialdehyde dehydrogenase: aldh6a1 (125269017). Alternatively: 3-Oxopropanoate + CoA + NADP+ <=> Acetyl-CoA + CO2 + NADPH + H+ (R00706, EC 1.2.1.18). Catalysed by malonate-semialdehyde dehydrogenase (acetylating) / methylmalonate-semialdehyde dehydrogenase: aldh6a1.

## Further reactions
- Propanoyl-CoA <=> Propionyladenylate. Propionyladenylate + CoA <=> AMP + Propanoyl-CoA (R00926, EC 6.2.1.1, 6.2.1.17). Catalysed by acetyl-CoA synthetase: acss2l (125250371), acss2 (125259901), acss1 (125268815); propionyl-CoA synthetase: acss3 (125246160).
- Propionyladenylate <=> Propanoate. ATP + Propanoate <=> Diphosphate + Propionyladenylate (R01354, EC 6.2.1.1, 6.2.1.17). Catalysed by acetyl-CoA synthetase: acss2l, acss2, acss1; propionyl-CoA synthetase: acss3.
- Thiamin diphosphate + 2-Oxobutanoate => 2-(alpha-Hydroxypropyl)thiamine diphosphate. 2-Oxobutanoate + Thiamin diphosphate <=> 2-(alpha-Hydroxypropyl)thiamine diphosphate + CO2 (R10996, EC 1.2.4.4). Catalysed by 2-oxoisovalerate dehydrogenase E1 component subunit alpha: bckdha (125254186); 2-oxoisovalerate dehydrogenase E1 component subunit beta: bckdhb (125242998).
- 2-(alpha-Hydroxypropyl)thiamine diphosphate + Enzyme N6-(lipoyl)lysine <=> Enzyme N6-(S-propyldihydrolipoyl)lysine + Thiamin diphosphate (R10997, EC 1.2.4.4). Catalysed by 2-oxoisovalerate dehydrogenase E1 component subunit alpha: bckdha; 2-oxoisovalerate dehydrogenase E1 component subunit beta: bckdhb.
- Enzyme N6-(S-propyldihydrolipoyl)lysine => Enzyme N6-(dihydrolipoyl)lysine + Propanoyl-CoA. Propanoyl-CoA + Enzyme N6-(dihydrolipoyl)lysine <=> CoA + Enzyme N6-(S-propyldihydrolipoyl)lysine (R10998, EC 2.3.1.168). Catalysed by 2-oxoisovalerate dehydrogenase E2 component (dihydrolipoyl transacylase): 125251082, dbt (125251361).
- Enzyme N6-(dihydrolipoyl)lysine => Enzyme N6-(lipoyl)lysine. Enzyme N6-(dihydrolipoyl)lysine + NAD+ <=> Enzyme N6-(lipoyl)lysine + NADH + H+ (R07618, EC 1.8.1.4). Catalysed by dihydrolipoyl dehydrogenase: dldh (125247375).
- beta-Alanine <=> 3-Oxopropanoate. beta-Alanine + 2-Oxoglutarate <=> 3-Oxopropanoate + L-Glutamate (R00908, EC 2.6.1.19). Catalysed by 4-aminobutyrate aminotransferase / (S)-3-amino-2-methylpropionate transaminase: abat (125275798).
- Acetyl-CoA => Malonyl-CoA. ATP + Acetyl-CoA + HCO3- <=> ADP + Orthophosphate + Malonyl-CoA (R00742, EC 6.4.1.2). Catalysed by acetyl-CoA carboxylase / biotin carboxylase 2: acacb (125267209); acetyl-CoA carboxylase / biotin carboxylase 1: acaca (125267910).
- Malonyl-CoA => Acetyl-CoA. Malonyl-CoA <=> Acetyl-CoA + CO2 (R00233, EC 4.1.1.9). Catalysed by malonyl-CoA decarboxylase: mlycd (125254109).
- (S)-Methylmalonyl-CoA => Propanoyl-CoA. (S)-Methylmalonyl-CoA <=> Propanoyl-CoA + CO2 (R00923, EC 4.1.1.-). Catalysed by ethylmalonyl-CoA/methylmalonyl-CoA decarboxylase: echdc1 (125243099).
- (S)-Methylmalonate semialdehyde => Propanoyl-CoA. (S)-Methylmalonate semialdehyde + CoA + NAD+ <=> Propanoyl-CoA + CO2 + NADH + H+ (R00935, EC 1.2.1.27). Catalysed by malonate-semialdehyde dehydrogenase (acetylating) / methylmalonate-semialdehyde dehydrogenase: aldh6a1.
- Succinate <=> Succinyl-CoA. GTP + Succinate + CoA <=> GDP + Orthophosphate + Succinyl-CoA (R00432, EC 6.2.1.4). Catalysed by succinyl-CoA synthetase alpha subunit: suclg1 (125272242); succinyl-CoA synthetase beta subunit: suclg2 (125256951), sucla2 (125274394).
- 2-Hydroxybutanoic acid <=> 2-Oxobutanoate. 2-Hydroxybutanoic acid + NAD+ <=> 2-Oxobutanoate + NADH + H+ (R01000, EC 1.1.1.27). Catalysed by L-lactate dehydrogenase: ldhba (125244601), ldha (125246705), ldhbb (125246730).

This pathway is Propanoate metabolism - Megalobrama amblycephala (Wuchang bream).
KEGG pathway mamb00640
Class: Metabolism > Carbohydrate metabolism

## Modules complete in this genome
- Propanoyl-CoA metabolism, propanoyl-CoA => succinyl-CoA (M00741)
